Phospholipid metabolism in Chelydra serpentina

Class: Lipid metabolism. Proteins placed by automatic annotation (unreviewed entries).

Member: phosphatidate phosphatase (EC 3.1.3.4); diacylglycerol diphosphate phosphatase (EC 3.6.1.75). Genes: ENSCSRG00000001322.1 (A0A8C3RLI9)
  a 1,2-diacyl-sn-glycero-3-phosphate + H2O = a 1,2-diacyl-sn-glycerol + phosphate [RHEA:27429]
  a 1,2-diacyl-sn-glycerol 3-diphosphate + H2O = a 1,2-diacyl-sn-glycero-3-phosphate + phosphate + H(+) [RHEA:27449]
  1-(9Z-octadecenoyl)-sn-glycero-3-phosphate + H2O = 1-(9Z-octadecenoyl)-sn-glycerol + phosphate [RHEA:39835]
  1,2-dioctanoyl-sn-glycero-3-phosphate + H2O = 1,2-dioctanoyl-sn-glycerol + phosphate [RHEA:42860]
  1,2-dioctanoyl-sn-glycero-3-diphosphate + H2O = 1,2-dioctanoyl-sn-glycero-3-phosphate + phosphate + H(+) [RHEA:42856]
Member: phosphatidate phosphatase (EC 3.1.3.4); diacylglycerol diphosphate phosphatase (EC 3.6.1.75); 2-lysophosphatidate phosphatase (EC 3.1.3.106). Genes: ENSCSRG00000017300.1 (A0A8C3XU66)
  a 1,2-diacyl-sn-glycero-3-phosphate + H2O = a 1,2-diacyl-sn-glycerol + phosphate [RHEA:27429]
  N-(octanoyl)-sphing-4-enine-1-phosphate + H2O = N-octanoylsphing-4-enine + phosphate [RHEA:62040]
  sphing-4-enine 1-phosphate + H2O = sphing-4-enine + phosphate [RHEA:27518]
  N-(9Z-octadecenoyl)-ethanolamine phosphate + H2O = N-(9Z-octadecenoyl) ethanolamine + phosphate [RHEA:62160]
  1,2-di-(9Z-octadecenoyl)-sn-glycero-3-phosphate + H2O = 1,2-di-(9Z-octadecenoyl)-sn-glycerol + phosphate [RHEA:43244]
  1,2-dihexadecanoyl-sn-glycero-3-phosphate + H2O = 1,2-dihexadecanoyl-sn-glycerol + phosphate [RHEA:43236]
  a monoacyl-sn-glycero-3-phosphate + H2O = a monoacylglycerol + phosphate [RHEA:46736]
  (9Z)-octadecenoyl-sn-glycero-3-phosphate + H2O = (9Z-octadecenoyl)-glycerol + phosphate [RHEA:50884]
  an N-acylsphing-4-enine 1-phosphate + H2O = an N-acylsphing-4-enine + phosphate [RHEA:33743]
  1-(9Z-octadecenoyl)-sn-glycero-3-phosphate + H2O = 1-(9Z-octadecenoyl)-sn-glycerol + phosphate [RHEA:39835]
  a 1,2-diacyl-sn-glycerol 3-diphosphate + H2O = a 1,2-diacyl-sn-glycero-3-phosphate + phosphate + H(+) [RHEA:27449]
  a 1-acyl-sn-glycero-3-phosphate + H2O = a 1-acyl-sn-glycerol + phosphate [RHEA:33155]
  1-hexadecanoyl-2-(9Z-octadecenoyl)-sn-glycero-3-phosphate + H2O = 1-hexadecanoyl-2-(9Z-octadecenoyl)-sn-glycerol + phosphate [RHEA:41255]
Member: phosphatidate phosphatase (EC 3.1.3.4); diacylglycerol diphosphate phosphatase (EC 3.6.1.75); 2-lysophosphatidate phosphatase (EC 3.1.3.106). Genes: ENSCSRG00000017300.1 (A0A8C3T3N3)
  a 1,2-diacyl-sn-glycero-3-phosphate + H2O = a 1,2-diacyl-sn-glycerol + phosphate [RHEA:27429]
  N-(octanoyl)-sphing-4-enine-1-phosphate + H2O = N-octanoylsphing-4-enine + phosphate [RHEA:62040]
  a monoacyl-sn-glycero-3-phosphate + H2O = a monoacylglycerol + phosphate [RHEA:46736]
  N-(9Z-octadecenoyl)-ethanolamine phosphate + H2O = N-(9Z-octadecenoyl) ethanolamine + phosphate [RHEA:62160]
  1,2-di-(9Z-octadecenoyl)-sn-glycero-3-phosphate + H2O = 1,2-di-(9Z-octadecenoyl)-sn-glycerol + phosphate [RHEA:43244]
  sphing-4-enine 1-phosphate + H2O = sphing-4-enine + phosphate [RHEA:27518]
  1,2-dihexadecanoyl-sn-glycero-3-phosphate + H2O = 1,2-dihexadecanoyl-sn-glycerol + phosphate [RHEA:43236]
  an N-acylsphing-4-enine 1-phosphate + H2O = an N-acylsphing-4-enine + phosphate [RHEA:33743]
  (9Z)-octadecenoyl-sn-glycero-3-phosphate + H2O = (9Z-octadecenoyl)-glycerol + phosphate [RHEA:50884]
  a 1,2-diacyl-sn-glycerol 3-diphosphate + H2O = a 1,2-diacyl-sn-glycero-3-phosphate + phosphate + H(+) [RHEA:27449]
  1-(9Z-octadecenoyl)-sn-glycero-3-phosphate + H2O = 1-(9Z-octadecenoyl)-sn-glycerol + phosphate [RHEA:39835]
  a 1-acyl-sn-glycero-3-phosphate + H2O = a 1-acyl-sn-glycerol + phosphate [RHEA:33155]
  1-hexadecanoyl-2-(9Z-octadecenoyl)-sn-glycero-3-phosphate + H2O = 1-hexadecanoyl-2-(9Z-octadecenoyl)-sn-glycerol + phosphate [RHEA:41255]
Other members. Genes: ENSCSRG00000019845.1 (A0A8C3TCT5), ENSCSRG00000021280.1 (A0A8C3TFZ3), PLPP1 (G0U57_011412, A0A8T1TIJ2)
